Flagellar assembly - Enterobacter mori
KEGG pathway emor02040
Organism: Enterobacter mori (Prokaryotes > Bacteria > Enterobacteria > Enterobacter)
Derived from the reference map by orthology, which does not show that the pathway is active here.
Class: Cellular Processes > Cell motility

## Genes
- flgA (L6Y89_08165): flagellar basal body P-ring formation protein FlgA [K02386]
- flgA (L6Y89_13725): flagellar basal body P-ring formation protein FlgA [K02386]
- flgB (L6Y89_08170): flagellar basal-body rod protein FlgB [K02387]
- flgB (L6Y89_13720): flagellar basal-body rod protein FlgB [K02387]
- flgC (L6Y89_08175): flagellar basal-body rod protein FlgC [K02388]
- flgC (L6Y89_13715): flagellar basal-body rod protein FlgC [K02388]
- flgE (L6Y89_08185): flagellar hook protein FlgE [K02390]
- flgE (L6Y89_13705): flagellar hook protein FlgE [K02390]
- flgG (L6Y89_08195): flagellar basal-body rod protein FlgG [K02392]
- flgG (L6Y89_13695): flagellar basal-body rod protein FlgG [K02392]
- flgH (L6Y89_08200): flagellar L-ring protein FlgH [K02393]
- flgH (L6Y89_13690): flagellar L-ring protein FlgH [K02393]
- flgJ (L6Y89_08210): peptidoglycan hydrolase FlgJ [K02395]
- flgJ (L6Y89_13680): peptidoglycan hydrolase FlgJ [K02395]
- flgK (L6Y89_08215): flagellar hook-associated protein 1 [K02396]
- flgK (L6Y89_13675): flagellar hook-associated protein 1 [K02396]
- flgL (L6Y89_08220): flagellar hook-associated protein 3 FlgL [K02397]
- flgL (L6Y89_13670): flagellar hook-associated protein 3 FlgL [K02397]
- flgM (L6Y89_08160): negative regulator of flagellin synthesis FlgM [K02398]
- flgM (L6Y89_13730): negative regulator of flagellin synthesis FlgM [K02398]
- flgN (L6Y89_08155): flagellar biosynthesis protein FlgN [K02399]
- flgN (L6Y89_13735): flagellar biosynthesis protein FlgN [K02399]
- flhA (L6Y89_13125): flagellar biosynthesis protein FlhA [K02400]
- flhA (L6Y89_13885): flagellar biosynthesis protein FlhA [K02400]
- flhB (L6Y89_13130): flagellar biosynthesis protein FlhB [K02401]
- flhB (L6Y89_13880): flagellar biosynthesis protein FlhB [K02401]
- flhC (L6Y89_13220): flagellar transcriptional activator FlhC [K02402]
- flhC (L6Y89_13650): flagellar transcriptional activator FlhC [K02402]
- flhD (L6Y89_13225): flagellar transcriptional activator FlhD [K02403]
- flhD (L6Y89_13655): flagellar transcriptional activator FlhD [K02403]
- fliD (L6Y89_13415): flagellar hook-associated protein 2 [K02407]
- fliD (L6Y89_13750): flagellar hook-associated protein 2 [K02407]
- fliE (L6Y89_13440): flagellar hook-basal body complex protein FliE [K02408]
- fliE (L6Y89_13855): flagellar hook-basal body complex protein FliE [K02408]
- fliF (L6Y89_13445): flagellar M-ring protein FliF [K02409]
- fliF (L6Y89_13850): flagellar M-ring protein FliF [K02409]
- fliG (L6Y89_13450): flagellar motor switch protein FliG [K02410]
- fliG (L6Y89_13845): flagellar motor switch protein FliG [K02410]
- fliH (L6Y89_13455): flagellar assembly protein FliH [K02411]
- fliH (L6Y89_13840): flagellar assembly protein FliH [K02411]
- fliI (L6Y89_13460): flagellum-specific ATP synthase FliI [K02412; EC 7.4.2.8]
- fliI (L6Y89_13835): flagellum-specific ATP synthase FliI [K02412; EC 7.4.2.8]
- fliJ (L6Y89_13465): flagellar protein FliJ [K02413]
- fliJ (L6Y89_13830): flagellar protein FliJ [K02413]
- fliK (L6Y89_13470): flagellar hook length control protein FliK [K02414]
- fliL (L6Y89_13475): flagellar basal body-associated protein FliL [K02415]
- fliM (L6Y89_13480): flagellar motor switch protein FliM [K02416]
- fliM (L6Y89_13815): flagellar motor switch protein FliM [K02416]
- fliN (L6Y89_13485): flagellar motor switch protein FliN [K02417]
- fliN (L6Y89_13810): flagellar motor switch protein FliN [K02417]
- fliO (L6Y89_13490): flagellar protein FliO/FliZ [K02418]
- fliO (L6Y89_13805): flagellar protein FliO/FliZ [K02418]
- fliP (L6Y89_13495): flagellar biosynthesis protein FliP [K02419]
- fliP (L6Y89_13800): flagellar biosynthesis protein FliP [K02419]
- fliQ (L6Y89_13500): flagellar biosynthesis protein FliQ [K02420]
- fliQ (L6Y89_13795): flagellar biosynthesis protein FliQ [K02420]
- fliR (L6Y89_13790): flagellar biosynthesis protein FliR [K02421]
- fliS (L6Y89_13420): flagellar secretion chaperone FliS [K02422]
- fliS (L6Y89_13745): flagellar secretion chaperone FliS [K02422]
- fliT (L6Y89_13425): flagellar protein FliT [K02423]
- tcyJ (L6Y89_13395): cystine ABC transporter substrate-binding protein [K02424]
- fliZ (L6Y89_13400): regulator of sigma S factor FliZ [K02425]
- motA (L6Y89_13215): flagellar motor stator protein MotA [K02556]
- motA (L6Y89_13645): flagellar motor stator protein MotA [K02556]
- motB (L6Y89_13210): flagellar motor protein MotB [K02557]
- motB (L6Y89_13640): flagellar motor protein MotB [K02557]
- rpoD (L6Y89_18745): RNA polymerase primary sigma factor [K03086]
- rpoN (L6Y89_19635): RNA polymerase sigma-54 factor [K03092]
- L6Y89_13890: flagellar protein FlhE [K03516]
